Organism: Anabaenopsis circularis NIES-21. Proteins placed by automatic annotation (unreviewed entries).

Member: UDP-glucose--hexose-1-phosphate uridylyltransferase (EC 2.7.7.12). Genes: NIES21_35660 (A0A1Z4GJN7)
  alpha-D-galactose 1-phosphate + UDP-alpha-D-glucose = alpha-D-glucose 1-phosphate + UDP-alpha-D-galactose [RHEA:13989]
Member: UDP-glucose 4-epimerase (EC 5.1.3.2). Genes: NIES21_10670 (A0A1Z4GCP7), NIES21_35690 (A0A1Z4GJP3)
  UDP-alpha-D-glucose = UDP-alpha-D-galactose [RHEA:22168]

Pathway: galactose metabolism (carbohydrate metabolism) in Anabaenopsis circularis NIES-21.
